# lipid metabolism > FA synthesis and FA elongation > acetyl CoA carboxylation > heteromeric complex > beta carboxyltransferase

Organism: Chlamydomonas reinhardtii
Source: MapMan bin assignment (MapMan 3, JGI v5.5)

Genes assigned to this bin (1):
- CHLRE_12g484000v5 (uncharacterized protein)

Identifier: 11.1.1.2.2
Parent bin: lipid metabolism > FA synthesis and FA elongation > acetyl CoA carboxylation > heteromeric complex
